Protoporphyrin-IX biosynthesis in Thiohalorhabdus denitrificans

Class: Porphyrin-containing compound metabolism. Proteins placed by automatic annotation (unreviewed entries).

Sub-pathway: 5-aminolevulinate from L-glutamyl-tRNA(Glu)
Step 1 of 2: glutamyl-tRNA reductase (EC 1.2.1.70). Genes: hemA (SAMN05661077_1661, A0A0P9CER0)
  (S)-4-amino-5-oxopentanoate + tRNA(Glu) + NADP(+) = L-glutamyl-tRNA(Glu) + NADPH + H(+) [RHEA:12344]
Step 2 of 2: glutamate-1-semialdehyde 2,1-aminomutase (EC 5.4.3.8). Genes: hemL (SAMN05661077_0721, A0A0P9C9B2)
  (S)-4-amino-5-oxopentanoate = 5-aminolevulinate [RHEA:14265]

Sub-pathway: coproporphyrinogen-III from 5-aminolevulinate
Step 1 of 4: porphobilinogen synthase (EC 4.2.1.24). Genes: SAMN05661077_0364 (A0A0P9CJQ3)
  2 5-aminolevulinate = porphobilinogen + 2 H2O + H(+) [RHEA:24064]
Step 2 of 4: hydroxymethylbilane synthase (EC 2.5.1.61). Genes: hemC (SAMN05661077_0362, A0A0P9EKM1)
  4 porphobilinogen + H2O = hydroxymethylbilane + 4 NH4(+) [RHEA:13185]
Step 3 of 4: uroporphyrinogen-III synthase (EC 4.2.1.75). Genes: SAMN05661077_0363 (A0A0P9C2D4)
  hydroxymethylbilane = uroporphyrinogen III + H2O [RHEA:18965]
Step 4 of 4: uroporphyrinogen decarboxylase (EC 4.1.1.37). Genes: hemE (SAMN05661077_1601, A0A0P9EFY2)
  uroporphyrinogen III + 4 H(+) = coproporphyrinogen III + 4 CO2 [RHEA:19865]

Sub-pathway: protoporphyrinogen-IX from coproporphyrinogen-III (AdoMet route)
Step 1 of 1: coproporphyrinogen dehydrogenase (EC 1.3.98.3). Genes: SAMN05661077_1602 (A0A0P9CQC2)
  coproporphyrinogen III + 2 S-adenosyl-L-methionine = protoporphyrinogen IX + 2 5'-deoxyadenosine + 2 L-methionine + 2 CO2 [RHEA:15425]

Sub-pathway: protoporphyrinogen-IX from coproporphyrinogen-III (O2 route)
Step 1 of 1: coproporphyrinogen oxidase (EC 1.3.3.3). Genes: hemF (SAMN05661077_2286, A0A1G5GD13)
  coproporphyrinogen III + O2 + 2 H(+) = protoporphyrinogen IX + 2 CO2 + 2 H2O [RHEA:18257]

Sub-pathway: protoporphyrin-IX from protoporphyrinogen-IX
Step 1 of 1. Genes: SAMN05661077_0725 (A0A0P9C430)
  protoporphyrinogen IX + 3 A = protoporphyrin IX + 3 AH2 [RHEA:62000]
